Organism: Trichuris suis. Proteins placed by automatic annotation (unreviewed entries).

Member: alpha-1,3-mannosyl-glycoprotein 2-beta-N-acetylglucosaminyltransferase (EC 2.4.1.101). Genes: M513_07320 (A0A085NFT9)
  N(4)-(alpha-D-Man-(1->3)-[alpha-D-Man-(1->3)-[alpha-D-Man-(1->6)]-alpha-D-Man-(1->6)]-beta-D-Man-(1->4)-beta-D-GlcNAc-(1->4)-beta-D-GlcNAc)-L-asparaginyl-[protein] (N-glucan mannose isomer 5A1,2) + UDP-N-acetyl-alpha-D-glucosamine = N(4)-{beta-D-GlcNAc-(1->2)-alpha-D-Man-(1->3)-[alpha-D-Man-(1->3)-[alpha-D-Man-(1->6)]-alpha-D-Man-(1->6)]-beta-D-Man-(1->4)-beta-D-GlcNAc-(1->4)-beta-D-GlcNAc}-L-asparaginyl-[protein] + UDP + H(+) [RHEA:11456]
Member: alpha-1,6-mannosyl-glycoprotein 2-beta-N-acetylglucosaminyltransferase (EC 2.4.1.143). Genes: M513_03746 (A0A085MDW0)
  an N(4)-{beta-D-GlcNAc-(1->2)-alpha-D-Man-(1->3)-[alpha-D-Man-(1->6)]-beta-D-Man-(1->4)-beta-D-GlcNAc-(1->4)-beta-D-GlcNAc}-L-asparaginyl-[protein] + UDP-N-acetyl-alpha-D-glucosamine = N(4)-{beta-D-GlcNAc-(1->2)-alpha-D-Man-(1->3)-[beta-D-GlcNAc-(1->2)-alpha-D-Man-(1->6)]-beta-D-Man-(1->4)-beta-D-GlcNAc-(1->4)-beta-D-GlcNAc}-L-asparaginyl-[protein] + UDP + H(+) [RHEA:12941]
Member: dolichyl-phosphate-mannose--protein mannosyltransferase (EC 2.4.1.109). Genes: M513_00110 (A0A085NU30)
  a di-trans,poly-cis-dolichyl beta-D-mannosyl phosphate + L-seryl-[protein] = 3-O-(alpha-D-mannosyl)-L-seryl-[protein] + a di-trans,poly-cis-dolichyl phosphate + H(+) [RHEA:17377]
  a di-trans,poly-cis-dolichyl beta-D-mannosyl phosphate + L-threonyl-[protein] = 3-O-(alpha-D-mannosyl)-L-threonyl-[protein] + a di-trans,poly-cis-dolichyl phosphate + H(+) [RHEA:53396]
Member: dolichyl-phosphate beta-D-mannosyltransferase (EC 2.4.1.83). Genes: M513_10114 (A0A085N0G8)
  a di-trans,poly-cis-dolichyl phosphate + GDP-alpha-D-mannose = a di-trans,poly-cis-dolichyl beta-D-mannosyl phosphate + GDP [RHEA:21184]
Member: dolichyl-diphosphooligosaccharide--protein glycotransferase (EC 2.4.99.18). Genes: M513_06001 (A0A085M791), M513_01123 (A0A085MKZ4)
  a di-trans,poly-cis-dolichyl diphosphooligosaccharide + L-asparaginyl-[protein] = N(4)-(oligosaccharide-(1->4)-N-acetyl-beta-D-glucosaminyl-(1->4)-N-acetyl-beta-D-glucosaminyl)-L-asparaginyl-[protein] + a di-trans,poly-cis-dolichyl diphosphate + H(+) [RHEA:22980]
Member: galactosylgalactosylxylosylprotein 3-beta-glucuronosyltransferase (EC 2.4.1.135). Genes: M513_13991 (A0A085LJI6), M513_03876 (A0A085MDD9)
  3-O-(beta-D-galactosyl-(1->3)-beta-D-galactosyl-(1->4)-beta-D-xylosyl)-L-seryl-[protein] + UDP-alpha-D-glucuronate = 3-O-(beta-D-GlcA-(1->3)-beta-D-Gal-(1->3)-beta-D-Gal-(1->4)-beta-D-Xyl)-L-seryl-[protein] + UDP + H(+) [RHEA:24168]
Member: GDP-Man:Man1GlcNAc2-PP-dolichol alpha-1,3-mannosyltransferase (EC 2.4.1.132); GDP-Man:Man2GlcNAc2-PP-dolichol alpha-1,6-mannosyltransferase (EC 2.4.1.257). Genes: M513_01636 (A0A085MJY7)
  a beta-D-Man-(1->4)-beta-D-GlcNAc-(1->4)-alpha-D-GlcNAc-diphospho-di-trans,poly-cis-dolichol + GDP-alpha-D-mannose = an alpha-D-Man-(1->3)-beta-D-Man-(1->4)-beta-D-GlcNAc-(1->4)-alpha-D-GlcNAc-diphospho-di-trans,poly-cis-dolichol + GDP + H(+) [RHEA:29515]
  an alpha-D-Man-(1->3)-beta-D-Man-(1->4)-beta-D-GlcNAc-(1->4)-alpha-D-GlcNAc-diphospho-di-trans,poly-cis-dolichol + GDP-alpha-D-mannose = an alpha-D-Man-(1->3)-[alpha-D-Man-(1->6)]-beta-D-Man-(1->4)-beta-D-GlcNAc-(1->4)-alpha-D-GlcNAc-diphospho-di-trans,poly-cis-dolichol + GDP + H(+) [RHEA:29519]
Member: GDP-Man:Man2GlcNAc2-PP-dolichol alpha-1,6-mannosyltransferase (EC 2.4.1.257); GDP-Man:Man1GlcNAc2-PP-dolichol alpha-1,3-mannosyltransferase (EC 2.4.1.132). Genes: M513_03969 (A0A085MCV5)
  an alpha-D-Man-(1->3)-beta-D-Man-(1->4)-beta-D-GlcNAc-(1->4)-alpha-D-GlcNAc-diphospho-di-trans,poly-cis-dolichol + GDP-alpha-D-mannose = an alpha-D-Man-(1->3)-[alpha-D-Man-(1->6)]-beta-D-Man-(1->4)-beta-D-GlcNAc-(1->4)-alpha-D-GlcNAc-diphospho-di-trans,poly-cis-dolichol + GDP + H(+) [RHEA:29519]
  a beta-D-Man-(1->4)-beta-D-GlcNAc-(1->4)-alpha-D-GlcNAc-diphospho-di-trans,poly-cis-dolichol + GDP-alpha-D-mannose = an alpha-D-Man-(1->3)-beta-D-Man-(1->4)-beta-D-GlcNAc-(1->4)-alpha-D-GlcNAc-diphospho-di-trans,poly-cis-dolichol + GDP + H(+) [RHEA:29515]
Member: GDP-Man:Man3GlcNAc2-PP-dolichol alpha-1,2-mannosyltransferase (EC 2.4.1.131). Genes: M513_05118 (A0A085MA53)
  an alpha-D-Man-(1->3)-[alpha-D-Man-(1->6)]-beta-D-Man-(1->4)-beta-D-GlcNAc-(1->4)-alpha-D-GlcNAc-diphospho-di-trans,poly-cis-dolichol + 2 GDP-alpha-D-mannose = an alpha-D-Man-(1->2)-alpha-D-Man-(1->2)-alpha-D-Man-(1->3)-[alpha-D-Man-(1->6)]-beta-D-Man-(1->4)-beta-D-GlcNAc-(1->4)-alpha-D-GlcNAc-diphospho-di-trans,poly-cis-dolichol + 2 GDP + 2 H(+) [RHEA:29523]
Member: dolichyl-P-Man:Man7GlcNAc2-PP-dolichol alpha-1,6-mannosyltransferase (EC 2.4.1.260). Genes: M513_06655 (A0A085NHR2)
  an alpha-D-Man-(1->2)-alpha-D-Man-(1->2)-alpha-D-Man-(1->3)-[alpha-D-Man-(1->2)-alpha-D-Man-(1->3)-alpha-D-Man-(1->6)]-beta-D-Man-(1->4)-beta-D-GlcNAc-(1->4)-alpha-D-GlcNAc-diphospho-di-trans,poly-cis-dolichol + a di-trans,poly-cis-dolichyl beta-D-mannosyl phosphate = an alpha-D-Man-(1->2)-alpha-D-Man-(1->2)-alpha-D-Man-(1->3)-[alpha-D-Man-(1->2)-alpha-D-Man-(1->3)-[alpha-D-Man-(1->6)]-alpha-D-Man-(1->6)]-beta-D-Man-(1->4)-beta-D-GlcNAc-(1->4)-alpha-D-GlcNAc-diphospho-di-trans,poly-cis-dolichol + a di-trans,poly-cis-dolichyl phosphate + H(+) [RHEA:29535]
Member: ditrans,polycis-polyprenyl diphosphate synthase [(2E,6E)-farnesyl diphosphate specific] (EC 2.5.1.87). Genes: M513_02701 (A0A085NNS6)
  n isopentenyl diphosphate + (2E,6E)-farnesyl diphosphate = a di-trans,poly-cis-polyprenyl diphosphate + n diphosphate [RHEA:53008]
Member: H(+)-transporting two-sector ATPase (EC 7.1.2.2). Genes: M513_04533 (A0A085MBJ2)
  ATP + H2O + 4 H(+)(in) = ADP + phosphate + 5 H(+)(out) [RHEA:57720]
Member. Genes: M513_11774 (A0A085LQW3)
  N(4)-(alpha-D-Man-(1->2)-alpha-D-Man-(1->2)-alpha-D-Man-(1->3)-[alpha-D-Man-(1->2)-alpha-D-Man-(1->3)-[alpha-D-Man-(1->2)-alpha-D-Man-(1->6)]-alpha-D-Man-(1->6)]-beta-D-Man-(1->4)-beta-D-GlcNAc-(1->4)-beta-D-GlcNAc)-L-asparaginyl-[protein] (N-glucan mannose isomer 9A1,2,3B1,2,3) + UDP-alpha-D-glucose = N(4)-(alpha-D-Glc-(1->3)-alpha-D-Man-(1->2)-alpha-D-Man-(1->2)-alpha-D-Man-(1->3)-[alpha-D-Man-(1->2)-alpha-D-Man-(1->3)-[alpha-D-Man-(1->2)-alpha-D-Man-(1->6)]-alpha-D-Man-(1->6)]-beta-D-Man-(1->4)-beta-D-GlcNAc-(1->4)-beta-D-GlcNAc)-L-asparaginyl-[protein] + UDP + H(+) [RHEA:61304]
Member: peptide-O-fucosyltransferase (EC 2.4.1.221). Genes: M513_09215 (A0A085LY40)
  L-seryl-[protein] + GDP-beta-L-fucose = 3-O-(alpha-L-fucosyl)-L-seryl-[protein] + GDP + H(+) [RHEA:63644]
  L-threonyl-[protein] + GDP-beta-L-fucose = 3-O-(alpha-L-fucosyl)-L-threonyl-[protein] + GDP + H(+) [RHEA:70491]
Other members. Genes: M513_11550 (A0A085LRJ0), M513_09599 (A0A085LWZ2), M513_08292 (A0A085M0V8), M513_06953 (A0A085M4G2), M513_05866 (A0A085M7G0), M513_05663 (A0A085M853), M513_05682 (A0A085M872), M513_05683 (A0A085M873), M513_05530 (A0A085M8R8), M513_03370 (A0A085MEH6), M513_03453 (A0A085MEQ9), M513_03062 (A0A085MFE2), M513_03205 (A0A085MFT5), M513_02093 (A0A085MHZ0), M513_01550 (A0A085MJQ1), M513_01618 (A0A085MJW9), M513_01224 (A0A085ML95), M513_00337 (A0A085MN48), M513_00491 (A0A085MNK2), M513_05679 (A0A085MXN4), M513_05498 (A0A085N008), M513_00787 (A0A085N9B5), M513_07571 (A0A085NCL0), M513_03478 (A0A085NDN7), M513_00231 (A0A085NED5), M513_00266 (A0A085NEH0), M513_04088 (A0A085NFY9), M513_05290 (A0A085NQ33), M513_04786 (A0A085NUQ9)

Pathway: protein glycosylation (protein modification) in Trichuris suis.
